RNA processing > RNA 3'-end processing > mRNA polyadenylation > Cleavage Factor II (CF-IIm) complex
Cardamine hirsuta, MapMan bin assignment (PLAZA 5.0)

Identifier: 16.3.1.5
Parent bin: RNA processing > RNA 3'-end processing > mRNA polyadenylation
Child terms with annotated genes: RNA processing > RNA 3'-end processing > mRNA polyadenylation > Cleavage Factor II (CF-IIm) complex > component Clp1 (2); RNA processing > RNA 3'-end processing > mRNA polyadenylation > Cleavage Factor II (CF-IIm) complex > component Pcf11 (3)

RNA processing > RNA 3'-end processing > mRNA polyadenylation > Cleavage Factor II (CF-IIm) complex > component Clp1 (2):
CARHR078910, CARHR262250

RNA processing > RNA 3'-end processing > mRNA polyadenylation > Cleavage Factor II (CF-IIm) complex > component Pcf11 (3):
- CARHR130780
- CARHR289580
- CARHR252670
